Organism: Pampusana beccarii. Proteins placed by automatic annotation (unreviewed entries).

Member. Genes: Inpp4b (ALOBEC_R02248, A0A7L4G635)
  1D-myo-inositol 3,4-bisphosphate + H2O = 1D-myo-inositol 3-phosphate + phosphate [RHEA:43388]
Member. Genes: Inpp4a (ALOBEC_R13309, A0A7L4FDA2)
  1D-myo-inositol 1,3,4-trisphosphate + H2O = 1D-myo-inositol 1,3-bisphosphate + phosphate [RHEA:43392]
  1D-myo-inositol 3,4-bisphosphate + H2O = 1D-myo-inositol 3-phosphate + phosphate [RHEA:43388]

Pathway: phosphatidylinositol signaling pathway (signal transduction) in Pampusana beccarii.
